Organism: Selaginella moellendorffii
Source: MapMan bin assignment (PLAZA 5.0)

Genes assigned to this bin (1):
- SMO367G0269

MapMan bin: DNA damage response > nonhomologous end-joining (NHEJ) repair > protein ADP-ribosyltransferase (PARP3)
Identifier: 14.4.4
Parent bin: DNA damage response > nonhomologous end-joining (NHEJ) repair
